L-methionine biosynthesis via de novo pathway in secondary endosymbiont of Trabutina mannipara

Class: Amino-acid biosynthesis. Proteins placed by automatic annotation (unreviewed entries).

Sub-pathway: L-homoserine from L-aspartate
Step 2 of 3: aspartate-semialdehyde dehydrogenase (EC 1.2.1.11). Genes: asd (TRABTM_A_01620, A0A1C3L427)
  L-aspartate 4-semialdehyde + phosphate + NADP(+) = 4-phospho-L-aspartate + NADPH + H(+) [RHEA:24284]
